Carbohydrate-active enzymes of one genome, by CAZy family (locus or protein name [GenBank protein]).
Glycoside Hydrolases (GH) in 11 proteins; GlycosylTransferases (GT) in 18 proteins; Carbohydrate Esterases (CE) in 1 proteins; Carbohydrate-Binding Modules (CBM) in 4 proteins

GH1
  UC17_07775 [AJP25261.1]
GH13
  UC17_04955 [AJP24754.1]
GH25
  UC17_10725 [AJP25812.1]
GH32
  UC17_07070 [AJP25133.1]
GH73
  UC17_08260 [AJP25356.1]
  UC17_09970 [AJP25682.1]
  UC17_02890 [AJP24347.1]
  UC17_06165 [AJP24994.1]
GH170
  UC17_08295 [AJP25362.1]
GHnc
  UC17_09400 [AJP25569.1]
  UC17_07330 [AJP25180.1]
GT2
  UC17_01365 [AJP24054.1]
  UC17_01655 [AJP24111.1]
GT4
  UC17_10025 [AJP25692.1]
  UC17_10435 [AJP25758.1]
  UC17_09005 [AJP25495.1]
  UC17_04755 [AJP24714.1]
  UC17_08540 [AJP25411.1]
  UC17_00985 [AJP23982.1]
GT8
  UC17_10020 [AJP25691.1]
GT26
  UC17_01345 [AJP24050.1]
GT28
  UC17_04585 [AJP24681.1]
  UC17_02740 [AJP24320.1]
GT51
  UC17_05990 [AJP24959.1]
  UC17_04715 [AJP24706.1]
  UC17_06670 [AJP25059.1]
GT119
  UC17_03205 [AJP24409.1]
  UC17_07275 [AJP25170.1]
GTnc
  UC17_09735 [AJP25635.1]
CE9
  UC17_01640 [AJP24108.1]
CBM50
  UC17_04855 [AJP24734.1]
  UC17_01940 [AJP24167.1]
CBM50+CBM50
  UC17_01450 [AJP24071.1]
CBM50+CBM50+CBM50
  UC17_10440 [AJP25759.1]

This is Staphylococcus epidermidis 949_S8.